Path2Models BMID000000140588: genome-scale metabolic model of Frankia sp. (strain EAN1pec)
Generated automatically from KEGG and MetaCyc with the SuBliMinaL Toolbox for the Path2Models project (PMID 24180668). The file also holds 2042 placeholder transport steps without genes, one for each metabolite, which are not listed.

The model has 2079 reactions, 4022 metabolites and 2260 genes. Metabolites by compartment: intracellular 1995, extracellular 1994, biomass 33.
The model assigns no subsystems; reactions are grouped by the KEGG pathway of their KEGG reaction, so a group may be only a fragment of its pathway. Arrows are two-way because the pipeline did not curate directions.

Subsystems (reactions, genes):
- Reactions with no subsystem: 767, 1040
- Purine metabolism: 91, 147
- Pyrimidine metabolism: 73, 89
- Arginine and proline metabolism: 57, 116
- Porphyrin and chlorophyll metabolism: 55, 65
- Pyruvate metabolism: 45, 124
- Glycolysis / Gluconeogenesis: 41, 126
- Fatty acid biosynthesis: 38, 36
- Fatty acid degradation: 37, 155
- Cysteine and methionine metabolism: 35, 63
- Glycine, serine and threonine metabolism: 34, 62
- Carbon fixation pathways in prokaryotes: 34, 137
- Methane metabolism: 33, 85
- Glyoxylate and dicarboxylate metabolism: 33, 68
- Amino sugar and nucleotide sugar metabolism: 32, 64
- Starch and sucrose metabolism: 31, 63
- Alanine, aspartate and glutamate metabolism: 31, 54
- Phenylalanine, tyrosine and tryptophan biosynthesis: 31, 42
- Phenylalanine metabolism: 31, 119
- Valine, leucine and isoleucine degradation: 29, 81
- Tyrosine metabolism: 27, 64
- Aminoacyl-tRNA biosynthesis: 27, 60
- Nicotinate and nicotinamide metabolism: 27, 27
- Citrate cycle (TCA cycle): 26, 61
- Butanoate metabolism: 26, 107
- Fatty acid elongation: 26, 75
- Pentose phosphate pathway: 24, 49
- Valine, leucine and isoleucine biosynthesis: 24, 21
- Propanoate metabolism: 23, 89
- Carbon fixation in photosynthetic organisms: 22, 37
- Fructose and mannose metabolism: 21, 33
- One carbon pool by folate: 21, 23
- Pantothenate and CoA biosynthesis: 21, 32
- Folate biosynthesis: 21, 29
- Galactose metabolism: 20, 26
- Terpenoid backbone biosynthesis: 19, 36
- Streptomycin biosynthesis: 19, 25
- Glutathione metabolism: 17, 26
- Lysine biosynthesis: 17, 29
- Biosynthesis of unsaturated fatty acids: 16, 26
- Ubiquinone and other terpenoid-quinone biosynthesis: 16, 13
- Nitrogen metabolism: 16, 43
- Vitamin B6 metabolism: 16, 10
- Benzoate degradation: 15, 123
- Aminobenzoate degradation: 15, 59
- beta-Alanine metabolism: 15, 39
- Peptidoglycan biosynthesis: 15, 37
- Sulfur metabolism: 14, 32
- Riboflavin metabolism: 14, 25
- Biotin metabolism: 14, 19
- Pentose and glucuronate interconversions: 13, 29
- Tryptophan metabolism: 13, 76
- Chlorocyclohexane and chlorobenzene degradation: 13, 12
- Selenocompound metabolism: 13, 20
- Histidine metabolism: 12, 27
- Thiamine metabolism: 11, 14
- Inositol phosphate metabolism: 10, 17
- Lysine degradation: 10, 78
- Chloroalkane and chloroalkene degradation: 10, 17
- Glycerophospholipid metabolism: 10, 16
- alpha-Linolenic acid metabolism: 10, 62
- Taurine and hypotaurine metabolism: 9, 16
- Glycerolipid metabolism: 9, 15
- Cyanoamino acid metabolism: 9, 19
- Dioxin degradation: 9, 41
- Biosynthesis of ansamycins: 8, 12
- Steroid degradation: 8, 5
- D-Glutamine and D-glutamate metabolism: 7, 27
- Phenylpropanoid biosynthesis: 7, 10
- Polycyclic aromatic hydrocarbon degradation: 7, 5
- Sesquiterpenoid and triterpenoid biosynthesis: 7, 8
- Geraniol degradation: 6, 21
- Styrene degradation: 6, 14
- Isoquinoline alkaloid biosynthesis: 6, 6
- Xylene degradation: 6, 38
- Tropane, piperidine and pyridine alkaloid biosynthesis: 6, 4
- Caprolactam degradation: 6, 19
- Naphthalene degradation: 6, 3
- Limonene and pinene degradation: 6, 18
- Biosynthesis of type II polyketide products: 5, 6
- C5-Branched dibasic acid metabolism: 5, 9
- Ascorbate and aldarate metabolism: 4, 16
- Bisphenol degradation: 4, 2
- Polyketide sugar unit biosynthesis: 4, 16
- Toluene degradation: 4, 44
- Lipoic acid metabolism: 4, 2
- Carotenoid biosynthesis: 4, 5
- Synthesis and degradation of ketone bodies: 3, 10
- Atrazine degradation: 3, 7
- Glucosinolate biosynthesis: 3, 4
- Betalain biosynthesis: 3, 2
- Butirosin and neomycin biosynthesis: 3, 12
- Sphingolipid metabolism: 3, 3
- Monoterpenoid biosynthesis: 3, 1
- Retinol metabolism: 3, 4
- Biosynthesis of siderophore group nonribosomal peptides: 3, 3
- Tetracycline biosynthesis: 2, 7
- Novobiocin biosynthesis: 2, 3
- Stilbenoid, diarylheptanoid and gingerol biosynthesis: 2, 3
- Fluorobenzoate degradation: 2, 4
- D-Alanine metabolism: 2, 14
- Arachidonic acid metabolism: 2, 1
- Ethylbenzene degradation: 2, 8
- Primary bile acid biosynthesis: 2, 2
- Steroid biosynthesis: 2, 3
- Biosynthesis of 12-, 14- and 16-membered macrolides: 2, 0
- Aflatoxin biosynthesis: 1, 6
- Flavonoid biosynthesis: 1, 1
- Benzoxazinoid biosynthesis: 1, 3
- Biosynthesis of vancomycin group antibiotics: 1, 4
- Nitrotoluene degradation: 1, 11
- Ether lipid metabolism: 1, 1
- Linoleic acid metabolism: 1, 3
- Zeatin biosynthesis: 1, 1
- Lipopolysaccharide biosynthesis: 1, 2
- Glycosaminoglycan degradation: 1, 2
- Caffeine metabolism: 1, 1

Biomass reaction BIOMASS_REACTION: glycine + L-tyrosine zwitterion + L-aspartate(1-) + L-lysinium(1+) + L-threonine zwitterion + L-isoleucine zwitterion + L-leucine zwitterion + L-valine zwitterion + L-argininium(1+) + L-asparagine zwitterion + glutamate(1-) + L-glutamine zwitterion + L-proline + L-histidine zwitterion + L-alanine zwitterion + L-serine + L-cysteine zwitterion + L-methionine zwitterion + L-phenylalanine + L-tryptophan zwitterion + AMP + GMP(3-) + CMP + UMP(2-) + dAMP + dGMP(2-) + dCMP(2-) + dTMP + glycogen + ATP => ADP + phosphate + biomass